Riboflavin biosynthesis in Micromonospora kangleipakensis

Class: Cofactor biosynthesis. Proteins placed by automatic annotation (unreviewed entries).

Sub-pathway: 2-hydroxy-3-oxobutyl phosphate from D-ribulose 5-phosphate
Step 1 of 1: 3,4-dihydroxy-2-butanone-4-phosphate synthase (EC 4.1.99.12); GTP cyclohydrolase II (EC 3.5.4.25). Genes: ribBA (EV384_3302, A0A4Q8BAN0)
  D-ribulose 5-phosphate = (2S)-2-hydroxy-3-oxobutyl phosphate + formate + H(+) [RHEA:18457]
  GTP + 4 H2O = 2,5-diamino-6-hydroxy-4-(5-phosphoribosylamino)-pyrimidine + formate + 2 phosphate + 3 H(+) [RHEA:23704]

Sub-pathway: 5-amino-6-(D-ribitylamino)uracil from GTP
Step 1 of 4: GTP cyclohydrolase II (EC 3.5.4.25). Genes: ribA (EV384_5284, A0A4Q8BFU7)
  GTP + 4 H2O = 2,5-diamino-6-hydroxy-4-(5-phosphoribosylamino)-pyrimidine + formate + 2 phosphate + 3 H(+) [RHEA:23704]
Step 2 of 4: diaminohydroxyphosphoribosylaminopyrimidine deaminase (EC 3.5.4.26); 5-amino-6-(5-phosphoribosylamino)uracil reductase (EC 1.1.1.193). Genes: EV384_3299 (A0A4Q8BAL2)
  2,5-diamino-6-hydroxy-4-(5-phosphoribosylamino)-pyrimidine + H2O + H(+) = 5-amino-6-(5-phospho-D-ribosylamino)uracil + NH4(+) [RHEA:21868]
  5-amino-6-(5-phospho-D-ribitylamino)uracil + NADP(+) = 5-amino-6-(5-phospho-D-ribosylamino)uracil + NADPH + H(+) [RHEA:17845]

Sub-pathway: riboflavin from 2-hydroxy-3-oxobutyl phosphate and 5-amino-6-(D-ribitylamino)uracil
Step 1 of 2: 6,7-dimethyl-8-ribityllumazine synthase (EC 2.5.1.78). Genes: ribH (EV384_3303, A0A4Q8BC31)
  (2S)-2-hydroxy-3-oxobutyl phosphate + 5-amino-6-(D-ribitylamino)uracil = 6,7-dimethyl-8-(1-D-ribityl)lumazine + phosphate + 2 H2O + H(+) [RHEA:26152]
